Post-translational protein modification

Organism: Dictyostelium discoideum
Source: Reactome R-DDI-597592; GO: post-translational protein modification (GO:0043687)

Inferred computationally, by protein orthology, from the curated human pathway; names of forms and residue numbers follow that pathway's proteins.

Parent pathway: Metabolism of proteins
Sub-pathways:
- Post-translational modification: synthesis of GPI-anchored proteins
- Proteasome assembly
- O-linked glycosylation
- RAB geranylgeranylation
- SUMOylation
- Protein methylation
- Neddylation
- Gamma carboxylation, hypusinylation, hydroxylation, and arylsulfatase activation
- Carboxyterminal post-translational modifications of tubulin
- Asparagine N-linked glycosylation
- Protein ubiquitination
- Deubiquitination
- Protein lipoylation

Members (sub-pathways included) (548): DDB_G0267744, DDB_G0267754, DDB_G0267886, DDB_G0267906, DDB_G0268044, DDB_G0268444, DDB_G0268452, DDB_G0268520, DDB_G0268754, DDB_G0268872, DDB_G0269406, DDB_G0269646, DDB_G0269678, DDB_G0269686, DDB_G0270220, DDB_G0270416, DDB_G0271002, DDB_G0271042, DDB_G0271372, DDB_G0271726, DDB_G0271798, DDB_G0271830, DDB_G0271968, DDB_G0272006, DDB_G0272016, DDB_G0272098, DDB_G0272218, DDB_G0272340, DDB_G0272348, DDB_G0272454, DDB_G0272580, DDB_G0272602, DDB_G0272662, DDB_G0272666, DDB_G0272690, DDB_G0272708, DDB_G0272829, DDB_G0272951, DDB_G0273433, DDB_G0273435, DDB_G0273855, DDB_G0274207, DDB_G0274301, DDB_G0274743, DDB_G0274803, DDB_G0274827, DDB_G0274897, DDB_G0275331, DDB_G0275415, DDB_G0275417, DDB_G0275659, DDB_G0276007, DDB_G0276227, DDB_G0276251, DDB_G0276661, DDB_G0276977, DDB_G0277003, DDB_G0277011, DDB_G0277047, DDB_G0277243, DDB_G0277249, DDB_G0277533, DDB_G0278133, DDB_G0278183, DDB_G0278373, DDB_G0278427, DDB_G0278473, DDB_G0278535, DDB_G0278671, DDB_G0279093, DDB_G0279139, DDB_G0279231, DDB_G0279255, DDB_G0279589, DDB_G0279675, DDB_G0279745, DDB_G0279943, DDB_G0280079, DDB_G0280091, DDB_G0280143, DDB_G0280347, DDB_G0280581, DDB_G0280603, DDB_G0280891, DDB_G0280895, DDB_G0281045, DDB_G0281183, DDB_G0281319, DDB_G0281541, DDB_G0281627, DDB_G0281693, DDB_G0281833, DDB_G0281981, DDB_G0281991, DDB_G0282161, DDB_G0282385, DDB_G0282425, DDB_G0282433, DDB_G0282487, DDB_G0283055, DDB_G0283681, DDB_G0283831, DDB_G0284157, DDB_G0284289, DDB_G0284369, DDB_G0284381, DDB_G0284391, DDB_G0284393, DDB_G0284395, DDB_G0284423, DDB_G0284679, DDB_G0285149, DDB_G0285177, DDB_G0285445, DDB_G0285563, DDB_G0285581, DDB_G0285585, DDB_G0285689, DDB_G0285709, DDB_G0285813, DDB_G0285989, DDB_G0286055, DDB_G0286167, DDB_G0286387, DDB_G0286539, DDB_G0286565, DDB_G0286603, DDB_G0286805, DDB_G0286991, DDB_G0287107, DDB_G0287171, DDB_G0287415, DDB_G0288453, DDB_G0288597, DDB_G0288619, DDB_G0288643, DDB_G0288963, DDB_G0289099, DDB_G0289141, DDB_G0289341, DDB_G0290025, DDB_G0290547, DDB_G0290771, DDB_G0290883, DDB_G0290931, DDB_G0290965, DDB_G0290971, DDB_G0290985, DDB_G0291003, DDB_G0291023, DDB_G0291199, DDB_G0291436, DDB_G0291694, DDB_G0291796, DDB_G0291902, DDB_G0292024, DDB_G0292046, DDB_G0292144, DDB_G0292148, DDB_G0292290, DDB_G0292302, DDB_G0292410, DDB_G0292918, DDB_G0293064, DDB_G0293202, DDB_G0293300, DDB_G0293604, DDB_G0293674, DDB_G0293678, DDB_G0293712, DDB_G0294569, DDB_G0294571, DDB_G0294577, DDB_G0294583, DDB_G0295731, DG1039, DG1106, H2AX, H2Av1, H2Av2, H2Av3, H2Bv3, H4a, Rab1C, SUMO, abpA, abpD, adprt1A, adprt1B, adprt2, adprt4, adrm1-1, agtA, alfA, alg1, alg12, alg2, alg3, alg5, alg6, alg7, alg8, alg9, alp, arfA, arkA, arpA, arpH, arrA, arrB, arrE, arrF, arrH, arrJ, arrK, atg6B, bkdC, blm, cand1, cdc25, cdcD, cinC, cnrM, cnxA, cog1, cog2, cog3, cog4, cog5, cog6, cog7, cog8, commd1, commd10, commd2, commd3, commd4, commd5, commd6, commd7, commd8, copG, copZa, copZb, copa, copb, copb2, copd, cope, crtA, csn1, csn2, csn3, csn4, csn5, csn6, csn7, csn8, ctsZ, culA, culB, culC, culD, culE, cycA, cycD, ddx17, dhcA, dhps, dicA, dlcB, dohh-1, dolpp1, dph1, dph2, dph3, dph5, dpm1, dpm2-1, dpm3, drg1, drg2, drkD, dynA, dynB, dynC, dynD, dynE, dynF, dync1li1, eef1a1, eef1a2, efbA, eif5a, empA, empB, empC, empD, ercc8, fpaA, fpaB-1, fpgt, fut1, fut10, fut11, fut2, fut3, fut4, fut5, fut6, fut7, gcn5, gcvH1, ger, gmd, gmppA, gmppB, gna1, gnt3, gnt8, grpA, gtaT, hdaA, hdaD, helF, hspB, hspE-1, icmt-1, jcdA, jcdB, jcdC, jcdD, jcdE, jcdF, jcdg, kdelr, lrrA, mpdu1, mpi, mtpn, mvd, mybG, mybS, ndufab1, nedd8, nop58, nploc4, nsfA, odhB, pcna, pdhC, pdi2, pex10, pex12, pex13, pex14, pex5, pigA, pigB, pigC, pigF, pigH, pigN, pigQ, pigX, pigl, pigm, pigw, pldG, pmmA, pmmB, pomp, ppp6c, prmt1, psmA1, psmA2, psmA3, psmA4, psmA5, psmA6, psmA7, psmB2, psmB3, psmB4-1, psmB5, psmB6, psmB7, psmC1, psmC2, psmC3, psmC4, psmC5, psmC6, psmD1, psmD11, psmD12, psmD13, psmD14, psmD2, psmD3, psmD4, psmD6, psmD7, psmD8-1, psmD9, psmE3, psmG1, psmG2, psmG3, psmG4, pteN, rab11A, rab14, rab18, rab1A, rab1B, rab1D, rab1E, rab21, rab24, rab2A, rab2B, rab32A, rab32C, rab4, rab5A, rab5B, rab6, rab7A, rab7B, rab8A, rab8B, rabA, rabC, rabF1-1, rabG1, rabG2, rabH, rabJ, rabK1, rabK2, rabK3, rabL, rabM, rabN1, rabN2, rabO, rabP, rabQ, rabR, rabS, rabT1, rabT2, rabU, rabW, rabX, rabY, rabZ, rabggta, rabggtb, rad18, rad4, ragA, rbbD, rbbE, rbx1, repE, rpl27a, rpl8, rps2, rps3a, rps6, rsmM, rvb1, sae1, sarA, scfd1, sec13, sec23, sec24, sec24l, sec31, secG, senp8, slc35c1, smc1, smc3, smc5, smc6, smp3, snpA, snpC, syn1A, syn1B, syn5, taf5, taf9, tceb1, tmem115, top1, top2, top2mt, tra1, trapcc10-1, trappc1-1, trappc2, trappc2l, trappc3, trappc4, trappc5, uap1, uba1, uba2, ubc2, ubc9, ubcB, ube2c, ube2m, ube2n, ube2s, ube2v, ube2w, ubpA, ubqB, ubqD, ubqF, ubqG, ubqH, ubqI, ubqJ, ubqO, ubxd7, uch1, uch2, ufd1, usp12, usp14, usp7, wdr12, wdr23, wdr5, wdr68, wdsof1, xpnpep1, xrcc4, yakA, yod1, zfaA